MapMan bin: Phytohormone action > abscisic acid > perception and signalling > perception modulator (ABAR)
Species: Sequoiadendron giganteum
Database: MapMan bin assignment (PLAZA 5.0)
Identifier: 11.1.2.6
Parent bin: Phytohormone action > abscisic acid > perception and signalling

Genes assigned to this bin (1):
- SEGI_14472
